# External stimuli response > pathogen > pattern-triggered immunity (PTI) network > bacterial elicitor response

Organism: Olea europaea
Source: MapMan bin assignment (PLAZA 5.0)

External stimuli response > pathogen > pattern-triggered immunity (PTI) network > bacterial elicitor response > FLS2-BAK1 flagellin receptor complex (12):
Oeu011416.1 Oeu048242.1 Oeu019945.2 Oeu058498.1 Oeu037189.1 Oeu057397.3 Oeu027229.1 Oeu037195.1 Oeu064374.1 Oeu036735.1 Oeu047377.1 Oeu001865.1

External stimuli response > pathogen > pattern-triggered immunity (PTI) network > bacterial elicitor response > protein kinase (BSK1) (1):
Oeu029670.3

External stimuli response > pathogen > pattern-triggered immunity (PTI) network > bacterial elicitor response > protein kinase (PCRK) (6):
Oeu016978.1, Oeu000813.1, Oeu053905.1, Oeu020820.1, Oeu064114.1, Oeu025153.1

Identifier: 26.9.1.1
Parent bin: External stimuli response > pathogen > pattern-triggered immunity (PTI) network
Child terms with annotated genes: External stimuli response > pathogen > pattern-triggered immunity (PTI) network > bacterial elicitor response > FLS2-BAK1 flagellin receptor complex (12); External stimuli response > pathogen > pattern-triggered immunity (PTI) network > bacterial elicitor response > protein kinase (BSK1) (1); External stimuli response > pathogen > pattern-triggered immunity (PTI) network > bacterial elicitor response > protein kinase (PCRK) (6)
